Pathway: oxygen homeostasis pathway
Species: Canis lupus familiaris
Database: Rat Genome Database Pathway Ontology annotations
Description: The pathways involved in responding to changes in and maintenance of adequate oxygen levels.
Identifier: PW:0000356
Parent terms: is a inorganic chemical homeostasis pathway
Child terms with annotated genes: hypoxia inducible factor pathway (92); altered oxygen homeostasis pathway (1)
Evidence codes: ISO sequence orthology

Genes annotated directly (1):
- SERPINE1 (serpin family E member 1): ISO PMID:12669121

Further genes annotated to more specific terms (91):
- SMAD3 (SMAD family member 3)
- AKT1 (AKT serine/threonine kinase 1)
- EIF3E (eukaryotic translation initiation factor 3 subunit E)
- JUN (Jun proto-oncogene, AP-1 transcription factor subunit)
- MCL1 (MCL1 apoptosis regulator, BCL2 family member)
- FURIN (furin, paired basic amino acid cleaving enzyme)
- SLC2A1 (solute carrier family 2 member 1)
- CXCL12 (C-X-C motif chemokine ligand 12)
- ENO1 (enolase 1)
- TFF3 (trefoil factor 3)
- NCOA2 (nuclear receptor coactivator 2)
- COPS5 (COP9 signalosome subunit 5)
- HK1 (hexokinase 1)
- RBX1 (ring-box 1)
- VEGFA (vascular endothelial growth factor A)
- FOS (Fos proto-oncogene, AP-1 transcription factor subunit)
- TERT (telomerase reverse transcriptase)
- CXCR4 (C-X-C motif chemokine receptor 4)
- ADORA2A (adenosine A2a receptor)
- FXN (frataxin)
- BHLHE40 (basic helix-loop-helix family member e40)
- HK2 (hexokinase 2)
- HIF1A (hypoxia inducible factor 1 subunit alpha)
- GATA2 (GATA binding protein 2)
- NDRG1 (N-myc downstream regulated 1)
- ELOC (elongin C)
- ADM (adrenomedullin)
- NOS2 (nitric oxide synthase 2)
- ID2 (inhibitor of DNA binding 2)
- OS9 (OS9 endoplasmic reticulum lectin)
- HNF4A (hepatocyte nuclear factor 4 alpha)
- ARNT (aryl hydrocarbon receptor nuclear translocator)
- ELOB (elongin B)
- PGM1 (phosphoglucomutase 1)
- RACK1 (receptor for activated C kinase 1)
- EPAS1 (endothelial PAS domain protein 1)
- FECH (ferrochelatase)
- PFKL (phosphofructokinase, liver type)
- EGLN3 (egl-9 family hypoxia inducible factor 3)
- EPO (erythropoietin)
- ABCG2 (ATP binding cassette subfamily G member 2)
- TFRC (transferrin receptor)
- CA9 (carbonic anhydrase 9)
- ITGB2 (integrin subunit beta 2)
- HDAC7 (histone deacetylase 7)
- PFKFB3 (6-phosphofructo-2-kinase/fructose-2,6-biphosphatase 3)
- ABCB1 (ATP binding cassette subfamily B member 1)
- HIF3A (hypoxia inducible factor 3 subunit alpha)
- ELK1 (ETS transcription factor ELK1)
- BNIP3 (BCL2 interacting protein 3)
- TWIST1 (twist family bHLH transcription factor 1)
- CREBBP (CREB binding protein)
- KDR (kinase insert domain receptor)
- BHLHE41 (basic helix-loop-helix family member e41)
- EDN1 (endothelin 1)
- LOC102157295 (atherin)
- EP300 (E1A binding protein p300)
- HIF1AN (hypoxia inducible factor 1 subunit alpha inhibitor)
- SIRT1 (sirtuin 1)
- PGK1 (phosphoglycerate kinase 1)
- CUL2 (cullin 2)
- ARNT2 (aryl hydrocarbon receptor nuclear translocator 2)
- HMOX1 (heme oxygenase 1)
- PKM (pyruvate kinase M1/2)
- PLIN2 (perilipin 2)
- EGLN1 (egl-9 family hypoxia inducible factor 1)
- SAT1 (spermidine/spermine N1-acetyltransferase 1)
- GCK (glucokinase)
- SMAD4 (SMAD family member 4)
- POU5F1 (POU class 5 homeobox 1)
- NCOA1 (nuclear receptor coactivator 1)
- VHL (von Hippel-Lindau tumor suppressor)
- CREB1 (cAMP responsive element binding protein 1)
- MMP14 (matrix metallopeptidase 14)
- APEX1 (apurinic/apyrimidinic endodeoxyribonuclease 1)
- NPM1 (nucleophosmin 1)
- EGLN2 (egl-9 family hypoxia inducible factor 2)
- EFNA1 (ephrin A1)
- FLT1 (fms related receptor tyrosine kinase 1)
- LEP (leptin)
- IGFBP1 (insulin like growth factor binding protein 1)
- CITED2 (Cbp/p300 interacting transactivator with Glu/Asp rich carboxy-terminal domain 2)
- CP (ceruloplasmin)
- ETS1 (ETS proto-oncogene 1, transcription factor)
- SAT2 (spermidine/spermine N1-acetyltransferase family member 2)
- NT5E (5'-nucleotidase ecto)
- ENG (endoglin)
- TF (transferrin)
- LDHA (lactate dehydrogenase A)
- SLC11A2 (solute carrier family 11 member 2)
- SP1 (Sp1 transcription factor)
